One subsystem of EMBL GEMs Gramella forsetii KT0803, a genome-scale metabolic model of Gramella forsetii KT0803: 3 reactions and 2 genes.
The model file names no subsystems; reactions are grouped by the subsystem or pathway that their identifiers have in BiGG, VMH, KEGG or MetaCyc, so a group may be only a fragment of its pathway.

1. B-ketoacyl synthetase (octadecanoate), EC 2.3.1.41
   Acetyl-CoA + 23 H+ + 8 Malonyl-CoA + 16 NADPH -> 8 CO2 + 9 CoA + 7 H2O + 16 NADP+ + Octadecanoate (n-C18:0)  (cytosol)
   Genes: WP_011710731.1 and WP_011711224.1

2. B-ketoacyl synthetase (n-C18:1)
   Acetyl-CoA + 22 H+ + 8 Malonyl-CoA + 15 NADPH -> 8 CO2 + 9 CoA + 7 H2O + 15 NADP+ + Octadecenoate (n-C18:1)  (cytosol)
   Genes: WP_011710731.1 and WP_011711224.1

3. B-ketoacyl synthetase (n-C16:1)
   Acetyl-CoA + 19 H+ + 7 Malonyl-CoA + 13 NADPH -> 7 CO2 + 8 CoA + 6 H2O + Hexadecenoate (n-C16:1) + 13 NADP+  (cytosol)
   Genes: WP_011710731.1 and WP_011711224.1

Genes: WP_011710731.1, WP_011711224.1

Subsystem: Fatty acid synthesis